Pyrroloquinoline quinone biosynthesis in Paramesorhizobium salinisoli

Class: Cofactor biosynthesis. Proteins placed by automatic annotation (unreviewed entries).

Member: pyrroloquinoline-quinone synthase (EC 1.3.3.11). Genes: pqqC (DUT91_09320, A0A368K4Y8)
  6-(2-amino-2-carboxyethyl)-7,8-dioxo-1,2,3,4,7,8-hexahydroquinoline-2,4-dicarboxylate + 3 O2 = pyrroloquinoline quinone + 2 H2O2 + 2 H2O + H(+) [RHEA:10692]
Member: PqqA peptide cyclase (EC 1.21.98.4). Genes: pqqE (DUT91_09310, A0A368K739)
  [PQQ precursor protein] + S-adenosyl-L-methionine = E-Y cross-linked-[PQQ precursor protein] + 5'-deoxyadenosine + L-methionine + H(+) [RHEA:56836]
Other members. Genes: pqqB (DUT91_09325, A0A368K4Z0), pqqD (DUT91_09315, A0A368K4Z6)
